Pseudomonas phytophila ICMP 23753

Carbohydrate-active enzymes of this genome, by CAZy family (locus or protein name [GenBank protein]).
Taxonomy ID: 2867264
Lineage: cellular organisms; Bacteria; Pseudomonadati; Pseudomonadota; Gammaproteobacteria; Pseudomonadales; Pseudomonadaceae; Pseudomonas
Glycoside Hydrolases (GH) in 40 proteins; GlycosylTransferases (GT) in 44 proteins; Polysaccharide Lyases (PL) in 4 proteins; Carbohydrate Esterases (CE) in 4 proteins; Carbohydrate-Binding Modules (CBM) in 8 proteins

GH1
  K3169_24465 [UXZ95447.1]
GH3
  K3169_18545 [UXZ94362.1]
  K3169_06205 (BglX) [UXZ97484.1]
  K3169_15550 [UXZ93810.1]
  K3169_09510 [UXZ99141.1]
  K3169_13195 [UXZ98747.1]
  K3169_11770 (NagZ) [UXZ99173.1]
GH8
  K3169_26140 (BcsZ) [UXZ95753.1]
GH13
  K3169_16505 [UXZ93977.1]
  K3169_13740 (TreS) [UXZ98846.1]
  K3169_14715 (TreS) [UXZ99026.1]
  K3169_13735 [UXZ98845.1]
GH15
  K3169_16455 [UXZ93967.1]
  K3169_18230 [UXZ94301.1]
GH23
  K3169_11705 [UXZ98476.1]
  K3169_07590 (MltF) [UXZ97737.1]
  K3169_12210 [UXZ98564.1]
GH23+CBM50+CBM50+CBM50
  K3169_20455 [UXZ94715.1]
GH24
  K3169_11070 (fragment) [UXZ98355.1]
GH31
  K3169_24570 [UXZ95468.1]
GH33
  K3169_05125 [UXZ97284.1]
  K3169_09410 [UXZ98076.1]
GH39
  K3169_29000 [UXZ96267.1]
  K3169_20100 [UXZ94646.1]
  K3169_11470 [UXZ98433.1]
GH73
  K3169_21235 (FlgJ) [UXZ94861.1]
GH77
  K3169_16500 (MalQ) [UXZ93976.1]
GH102
  K3169_26180 [UXZ95761.1]
GH103
  K3169_26645 (MltB) [UXZ95842.1]
  K3169_26615 [UXZ95837.1]
GH128
  K3169_09525 [UXZ98095.1]
GH186
  K3169_28990 [UXZ96265.1]
  K3169_02445 [UXZ96792.1]
GHnc
  K3169_04800 [UXZ97228.1]
  K3169_21575 (fragment) [UXZ99278.1]
  K3169_09255 (MltG) [UXZ98049.1]
  K3169_26640 [UXZ95841.1]
GT2
  K3169_20090 [UXZ94644.1]
  K3169_26150 (BcsA) [UXZ95755.1]
  K3169_02990 [UXZ96895.1]
  K3169_23655 (Alg8) [UXZ95299.1]
  K3169_20065 [UXZ94639.1]
  K3169_02450 (MdoH) [UXZ96793.1]
  K3169_06805 [UXZ97594.1]
  K3169_03430 [UXZ96977.1]
  K3169_21185 [UXZ94852.1]
  K3169_12540 [UXZ98624.1]
  K3169_25965 [UXZ99321.1]
GT2+GT2
  K3169_21220 [UXZ94858.1]
GT4
  K3169_22080 [UXZ95009.1]
  K3169_03375 [UXZ96967.1]
  K3169_22090 (fragment) [UXZ95010.1]
  K3169_20105 [UXZ94647.1]
  K3169_20115 [UXZ94649.1]
  K3169_23945 [UXZ95354.1]
  K3169_24475 [UXZ95449.1]
  K3169_20095 [UXZ94645.1]
  K3169_11465 [UXZ98432.1]
  K3169_11475 [UXZ98434.1]
  K3169_11460 [UXZ98431.1]
GT5
  K3169_16490 (GlgA) [UXZ93974.1]
GT9
  K3169_03370 (WaaC) [UXZ96966.1]
  K3169_03365 (WaaF) [UXZ96965.1]
GT19
  K3169_08055 (LpxB) [UXZ97825.1]
GT28
  K3169_05645 (MurG) [UXZ97380.1]
GT30
  K3169_03500 (WaaA) [UXZ96990.1]
GT35
  K3169_02430 [UXZ96789.1]
GT41
  K3169_25920 [UXZ95711.1]
GT51
  K3169_25080 (MrcB) [UXZ95557.1]
  K3169_04185 (PbpC) [UXZ97117.1]
  K3169_01670 (MtgA) [UXZ96646.1]
  K3169_02840 [UXZ96868.1]
GT104
  K3169_21965 (EarP) [UXZ94989.1]
GT119
  K3169_05640 (FtsW) [UXZ99098.1]
  K3169_26650 (RodA) [UXZ99330.1]
GT121
  K3169_03450 [UXZ96981.1]
  K3169_24270 [UXZ95413.1]
GTnc
  K3169_17440 [UXZ94152.1]
  K3169_16535 [UXZ93983.1]
  K3169_22055 (PseG) [UXZ99284.1]
  K3169_13550 (fragment) [UXZ99201.1]
PL5
  K3169_23685 [UXZ95305.1]
PL7
  K3169_03130 [UXZ96921.1]
  K3169_20315 [UXZ94688.1]
  K3169_13055 [UXZ98721.1]
CE4
  K3169_01775 [UXZ96666.1]
  K3169_20835 (PuuE) [UXZ94785.1]
  K3169_18275 [UXZ94310.1]
CE11
  K3169_05675 (LpxC) [UXZ97386.1]
CBM48+GH13
  K3169_16515 (GlgX) [UXZ93979.1]
  K3169_16495 (TreZ) [UXZ93975.1]
  K3169_13745 (GlgB) [UXZ98847.1]
CBM50
  K3169_28070 (LysM) [UXZ96100.1]
  K3169_03640 [UXZ97015.1]
  K3169_00085 [UXZ96353.1]
  K3169_08140 [UXZ97841.1]